Lipids in Bariatricus massiliensis AT12
Subsystem of EMBL GEMs Bariatricus massiliensis AT12, a genome-scale metabolic model of Bariatricus massiliensis AT12. It holds 5 reactions and 1 gene.
The model file names no subsystems; reactions are grouped by the subsystem or pathway that their identifiers have in BiGG, VMH, KEGG or MetaCyc, so a group may be only a fragment of its pathway.

1. Acetyl CoA C acyltransferase  decanoyl CoA (ACACT5r_1), EC 2.3.1.16
   Acetyl-CoA + Decanoyl CoA <-> 3-Oxododecanoyl-CoA + CoA  (cytosol)

2. Acetyl CoA C acyltransferase  dodecanoyl CoA (ACACT6r_1)
   Acetyl-CoA + Dodecanoyl CoA n C120CoA <-> 3-Oxotetradecanoyl-CoA + CoA  (cytosol)

3. Acyl CoA dehydrogenase  2 methylbutnoyl CoA (ACOAD20), EC 1.3.99.2
   O2 + 2 2-Methylbutanoyl-CoA -> 2 H2O + 2 Trans-2-Methylbut-2-enoyl-CoA  (cytosol)
   Genes: WP_066736304.1

4. Acyl CoA dehydrogenase  decanoyl CoA (ACOAD4_1), EC 1.1.1, 1.3.99.3
   NAD+ + Decanoyl CoA <-> Trans-Dec-2-enoyl-CoA + H+ + NADH  (cytosol)
   Genes: WP_066736304.1

5. Acyl CoA dehydrogenase  dodecanoyl CoA (ACOAD5_1)
   NAD+ + Dodecanoyl CoA n C120CoA <-> H+ + NADH + Trans Dodec 2 enoyl CoA  (cytosol)
   Genes: WP_066736304.1